# Acarbose and validamycin biosynthesis - Streptomyces liliifuscus
KEGG pathway slf00525
Organism: Streptomyces liliifuscus (Prokaryotes > Bacteria > Actinomycetota > Streptomyces)
Genes are placed on KEGG's reference pathway by orthology. The organism may not use every step.
Class: Metabolism > Biosynthesis of other secondary metabolites

Reactions
- D-Glucose 1-phosphate => dTDP-glucose. dTTP + D-Glucose 1-phosphate <=> Diphosphate + dTDP-glucose (R02328, EC 2.7.7.24). Catalysed by glucose-1-phosphate thymidylyltransferase: JEQ17_40430.
- dTDP-glucose => dTDP-4-oxo-6-deoxy-D-glucose. dTDP-glucose <=> dTDP-4-oxo-6-deoxy-D-glucose + H2O (R06513, EC 4.2.1.46). Catalysed by dTDP-glucose 4,6-dehydratase: rfbB (JEQ17_40435).

Compounds on the reference map, across all species
D-Glucose 1-phosphate; dTDP-glucose; dTDP-4-amino-4,6-dideoxy-D-glucose; Acarbose; dTDP-4-oxo-6-deoxy-D-glucose; Validamycin A; 2-epi-5-epi-Valiolone; 2-epi-5-epi-Valiolone 7-phosphate; 5-epi-Valiolone 7-phosphate; 5-epi-Valiolone; 2-Keto-5-epi-valiolone; Valienone; Valienone 7-phosphate; Salbostatin; Cetoniacytone A; Validoxylamine A; alpha-D-Sedoheptulopyranose 7-phosphate; Acarbose 7IV-phosphate; 5-epi-Valiolol 7-phosphate; 1-epi-Valienol 7-phosphate; 1,7-Diphospho-1-epi-valienol; NDP-1-epi-valienol 7-phosphate; dTDP-acarviose-7-phosphate; 1-epi-Valienol 1-phosphate; NDP-1-epi-valienol; Salbostatin 6'-phosphate; Validamine 7-phosphate; Validone 7-phosphate; Validoxylamine A 7'-phosphate; 2-Amino-5-epi-valiolone; 2-Aminovalienone; Cetoniacytone B; Validamycin B; Valienol 1-phosphate; GDP-valienol; Valienol 7-phosphate

Related pathways
- Pentose phosphate pathway; Amino sugar and nucleotide sugar metabolism
